# Serine hydroxymethyltransferase, mitochondrial (Serine hydroxymethyltransferase, mel-32, UniProt Q95QX8)

Organism: Caenorhabditis elegans
EC: 2.1.2.1

## Function
Interconversion of serine and glycine.

## Reactions catalysed
5,10-Methylene-THF + Glycine + Water <=> Tetrahydrofolic acid + L-Serine